Organism: Eubucco bourcierii. Proteins placed by automatic annotation (unreviewed entries).

Sub-pathway: 5,6,7,8-tetrahydrofolate from 7,8-dihydrofolate
Step 1 of 1: dihydrofolate reductase (EC 1.5.1.3). Genes: Dhfr (EUBBOU_R04146, A0A7K8X236)
  (6S)-5,6,7,8-tetrahydrofolate + NADP(+) = 7,8-dihydrofolate + NADPH + H(+) [RHEA:15009]

Pathway: tetrahydrofolate biosynthesis (cofactor biosynthesis) in Eubucco bourcierii.
